One subsystem of EMBL GEMs Desulfomonile tiedjei DSM 6799, a genome-scale metabolic model of Desulfomonile tiedjei DSM 6799: 4 reactions and 9 genes.
The model file names no subsystems; reactions are grouped by the subsystem or pathway that their identifiers have in BiGG, VMH, KEGG or MetaCyc, so a group may be only a fragment of its pathway.

1. Betaine-aldehyde dehydrogenase, EC 1.2.1.8
   Betaine aldehyde + H2O + NAD+ => Glycine betaine + 2 H+ + NADH  (cytosol)

2. Glycine-cleavage complex, EC 1.4.4.2
   Glycine + H+ + Lipoylprotein => CO2 + S Aminomethyldihydrolipoylprotein  (cytosol)
   Genes: WP_014808078.1 and WP_014809323.1 and WP_014809324.1 and WP_014810987.1

3. Dihydrolipoamide dehydrogenase
   NAD+ + Dihydrolipoyl carrier protein LarG => H+ + NADH + Lipoyl carrier protein LarG  (cytosol)
   Genes: WP_014808145.1 and WP_014809322.1

4. 2-Oxobutanoate dehydrogenase, cytosolic
   2-Oxobutanoate + CoA + NAD+ => CO2 + NADH + Propanoyl-CoA  (cytosol)
   Genes: WP_014808145.1 and WP_014809205.1 and WP_014809206.1 and WP_014809207.1

Genes: WP_014808078.1, WP_014809323.1, WP_014809324.1, WP_014810987.1, WP_014808145.1, WP_014809322.1, WP_014809205.1, WP_014809206.1, WP_014809207.1

Subsystem: Glycine, serine and threonine metabolism